A KEGG organism pathway
Organism: Sphingomonas panacis (Prokaryotes > Bacteria > Alphaproteobacteria > Sphingomonas)
Derived from the reference map by orthology, which does not show that the pathway is active here.

Reaction sequence 1
1. D-Glucose 1-phosphate => ADP-glucose. ATP + D-Glucose 1-phosphate <=> Diphosphate + ADP-glucose (R00948, EC 2.7.7.27). Catalysed by glucose-1-phosphate adenylyltransferase: AWL63_08115.
2. ADP-glucose => Amylose. ADP-glucose + Amylose <=> ADP + Amylose (R02421, EC 2.4.1.21). Catalysed by starch synthase: AWL63_08120.
3. Amylose <=> Starch (R02110, EC 2.4.1.18). Catalysed by 1,4-alpha-glucan branching enzyme: AWL63_08110.
4. Starch => Maltodextrin. Starch + n H2O <=> (n+1) Maltodextrin (R11261, EC 3.2.1.68). Catalysed by isoamylase: AWL63_13005.
5. Maltodextrin <=> 1-alpha-D-[(1->4)-alpha-D-Glucosyl](n-1)-alpha-D-glucopyranoside (R01824, EC 5.4.99.15). Catalysed by (1->4)-alpha-D-glucan 1-alpha-D-glucosylmutase: AWL63_13015.
6. 1-alpha-D-[(1->4)-alpha-D-Glucosyl](n-1)-alpha-D-glucopyranoside => alpha,alpha-Trehalose. 1-alpha-D-[(1->4)-alpha-D-Glucosyl](n-1)-alpha-D-glucopyranoside + H2O <=> alpha,alpha-Trehalose + Maltodextrin (R11256, EC 3.2.1.141). Catalysed by maltooligosyltrehalose trehalohydrolase: AWL63_13010.

Reaction sequence 2
1. D-Glucose 1-phosphate => UDP-glucose. UTP + D-Glucose 1-phosphate <=> Diphosphate + UDP-glucose (R00289, EC 2.7.7.9). Catalysed by UTP--glucose-1-phosphate uridylyltransferase: AWL63_08795.
2. UDP-glucose => Amylose. UDP-glucose + Amylose <=> UDP + Amylose (R00292, EC 2.4.1.11). Catalysed by glycogen synthase: AWL63_21905.
3. From the substrate of step 1: D-Glucose 1-phosphate => ADP-glucose. Reaction R00948 (AWL63_08115), as in step 1 of reaction sequence 1.
4. ADP-glucose => Amylose. Reaction R02421 (AWL63_08120), as in step 2 of reaction sequence 1.
5. Amylose => Starch. Reaction R02110 (AWL63_08110), as in step 3 of reaction sequence 1.

Reaction sequence 3
1. Starch => D-Glucose 1-phosphate. Starch + Orthophosphate <=> Amylose + D-Glucose 1-phosphate (R02111, EC 2.4.1.1). Catalysed by glycogen phosphorylase: AWL63_08105; 4-alpha-glucanotransferase: AWL63_12915; glycogen debranching enzyme: AWL63_08130.
2. D-Glucose 1-phosphate <=> D-Glucose 6-phosphate (R08639, EC 5.4.2.2). Catalysed by phosphoglucomutase: AWL63_08125.

Further reactions
* D-Glucose => D-Glucose 6-phosphate. ATP + D-Glucose <=> ADP + D-Glucose 6-phosphate (R00299, EC 2.7.1.2). Catalysed by glucokinase: AWL63_13760.
* alpha,alpha-Trehalose => D-Glucose. alpha,alpha-Trehalose + H2O <=> 2 D-Glucose (R00010, EC 3.2.1.28). Catalysed by alpha,alpha-trehalase: AWL63_02815.
* D-Glucose 6-phosphate <=> D-Fructose 6-phosphate (R00771, EC 5.3.1.9). Catalysed by glucose-6-phosphate isomerase: AWL63_01220.
* UDP-glucose + D-Glucose 6-phosphate => alpha,alpha'-Trehalose 6-phosphate. UDP-glucose + alpha-D-Glucose 6-phosphate <=> UDP + alpha,alpha'-Trehalose 6-phosphate (R02737, EC 2.4.1.15). Catalysed by trehalose 6-phosphate synthase: AWL63_08435.
* alpha,alpha'-Trehalose 6-phosphate => alpha,alpha-Trehalose. alpha,alpha'-Trehalose 6-phosphate + H2O <=> alpha,alpha-Trehalose + Orthophosphate (R02778, EC 3.1.3.12). Catalysed by trehalose 6-phosphate phosphatase: AWL63_08425.
* Cellobiose => D-Glucose. Cellobiose + H2O <=> 2 D-Glucose (R00306, EC 3.2.1.21). Catalysed by beta-glucosidase: AWL63_00045, AWL63_00185, AWL63_08050, AWL63_09430, AWL63_11665, AWL63_13090; beta-glucosidase: AWL63_04470.
* Cellulose => Cellodextrin. Cellulose + H2O <=> Cellulose + Cellodextrin (R11307, EC 3.2.1.4). Catalysed by endoglucanase: AWL63_07830.
* Cellodextrin => Cellobiose + D-Glucose. Cellodextrin + (n-2) H2O <=> (n-2) D-Glucose + Cellobiose (R02887, EC 3.2.1.21). Catalysed by beta-glucosidase: AWL63_00045, AWL63_00185, AWL63_08050, AWL63_09430, AWL63_11665, AWL63_13090; beta-glucosidase: AWL63_04470.
* Cellodextrin <=> Cellobiose (R11308, EC 3.2.1.4). Catalysed by endoglucanase: AWL63_07830.
* Maltose => D-Glucose. Maltose + H2O <=> 2 D-Glucose (R00028, EC 3.2.1.20). Catalysed by alpha-glucosidase: AWL63_04370, AWL63_09945, AWL63_22490.
* Maltose => D-Glucose + Amylose. Amylose + n D-Glucose <=> n Maltose (R05196, EC 2.4.1.25). Catalysed by 4-alpha-glucanotransferase: AWL63_12915.
* Sucrose => D-Glucose + D-Fructose. Sucrose + H2O <=> D-Fructose + D-Glucose (R00801, EC 3.2.1.20). Catalysed by alpha-glucosidase: AWL63_04370, AWL63_09945, AWL63_22490.
* D-Fructose => D-Fructose 6-phosphate. ATP + D-Fructose <=> ADP + D-Fructose 6-phosphate (R00760, EC 2.7.1.4). Catalysed by fructokinase: AWL63_05415, AWL63_14385.
* Sucrose => Levan + D-Glucose. D-Glucose + Levan <=> Sucrose + Levan (R05140, EC 2.4.1.10). Catalysed by levansucrase: AWL63_03220.
* Levan <=> Levanbiose (R11311, EC 3.2.1.65). Catalysed by levanase: AWL63_14405.
* UDP-glucose => Cellulose. UDP-glucose + Cellulose <=> UDP + Cellulose (R02889, EC 2.4.1.12). Catalysed by cellulose synthase (UDP-forming): AWL63_16315.
* beta-D-Glucoside => D-Glucose. beta-D-Glucoside + H2O <=> D-Glucose + ROH (R03527, EC 3.2.1.21). Catalysed by beta-glucosidase: AWL63_00045, AWL63_00185, AWL63_08050, AWL63_09430, AWL63_11665, AWL63_13090; beta-glucosidase: AWL63_04470.

Name of this pathway: Starch and sucrose metabolism - Sphingomonas panacis
KEGG pathway span00500
Class: Metabolism > Carbohydrate metabolism

Modules complete in this genome
* Trehalose biosynthesis, D-glucose-1P => trehalose (M00565)
* Glycogen degradation, glycogen => glucose-6P (M00855)
* Glycogen biosynthesis, glucose-1P => glycogen/starch (M00854)
